Pathway: Pentose and glucuronate interconversions - Terribacillus saccharophilus
KEGG pathway tap00040
Organism: Terribacillus saccharophilus (Prokaryotes > Bacteria > Bacilli > Terribacillus)
Projected from a reference pathway through KEGG orthologs, so not all of it need apply to this organism.
Class: Metabolism > Carbohydrate metabolism

Reactions:
* UDP-glucose <=> UDP-glucuronate. UDP-glucose + H2O + 2 NAD+ <=> UDP-glucuronate + 2 NADH + 2 H+ (R00286, EC 1.1.1.22). Catalysed by UDPglucose 6-dehydrogenase: GZ22_15805.
* Xylitol <=> D-Xylulose. Xylitol + NAD+ <=> D-Xylulose + NADH + H+ (R01896, EC 1.1.1.14). Catalysed by L-iditol 2-dehydrogenase: GZ22_10975, GZ22_10990.
* D-Glucose 1-phosphate => UDP-glucose. UTP + D-Glucose 1-phosphate <=> Diphosphate + UDP-glucose (R00289, EC 2.7.7.9). Catalysed by UTP--glucose-1-phosphate uridylyltransferase: GZ22_15695.
* L-Xylulose <=> L-Xylulose 1-phosphate. ATP + L-Xylulose <=> ADP + L-Xylulose 1-phosphate (R01902, EC 2.7.1.5). Catalysed by rhamnulokinase: GZ22_08900.
* 2,5-Dioxopentanoate => 2-Oxoglutarate. 2,5-Dioxopentanoate + NAD+ + H2O <=> 2-Oxoglutarate + NADH + H+ (R11768, EC 1.2.1.-). Catalysed by alpha-ketoglutaric semialdehyde dehydrogenase: GZ22_13850.
* 5-Dehydro-4-deoxy-D-glucuronate <=> (4S)-4,6-Dihydroxy-2,5-dioxohexanoate (R04383, EC 5.3.1.17). Catalysed by 4-deoxy-L-threo-5-hexosulose-uronate ketol-isomerase: GZ22_12535.
* 2-Dehydro-3-deoxy-D-gluconate <=> (4S)-4,6-Dihydroxy-2,5-dioxohexanoate. 2-Dehydro-3-deoxy-D-gluconate + NAD+ <=> (4S)-4,6-Dihydroxy-2,5-dioxohexanoate + NADH + H+ (R01542, EC 1.1.1.127). Catalysed by 2-dehydro-3-deoxy-D-gluconate 5-dehydrogenase: GZ22_12540.
* D-Ribulose 5-phosphate <=> D-Xylulose 5-phosphate (R01529, EC 5.1.3.1). Catalysed by ribulose-phosphate 3-epimerase: GZ22_06635.
* D-Ribulose <=> D-Ribulose 5-phosphate. ATP + D-Ribulose <=> ADP + D-Ribulose 5-phosphate (R01526, EC 2.7.1.16). Catalysed by L-ribulokinase: GZ22_02570.
* L-Arabinose <=> L-Ribulose (R01761, EC 5.3.1.4). Catalysed by L-arabinose isomerase: GZ22_02575, GZ22_08840.
* L-Ribulose <=> L-Ribulose 5-phosphate. ATP + L-Ribulose <=> ADP + L-Ribulose 5-phosphate (R02439, EC 2.7.1.16). Catalysed by L-ribulokinase: GZ22_02570.
* L-Ribulose 5-phosphate <=> D-Xylulose 5-phosphate (R05850, EC 5.1.3.4). Catalysed by L-ribulose-5-phosphate 4-epimerase: araD (GZ22_02565).
